A KEGG organism pathway
Organism: Dolichospermum compactum (Prokaryotes > Bacteria > Cyanobacteriota > Dolichospermum)
Genes are placed on KEGG's reference pathway by orthology. The organism may not use every step.
Only part of this genome's gene assignments is listed here.

[Reaction sequence 1 (genes listed for only part of it)]
(1) L-Glutamate => L-Glutamyl-tRNA(Glu). tRNA(Glu) + L-Glutamate + ATP <=> L-Glutamyl-tRNA(Glu) + Diphosphate + AMP (R05578, EC 6.1.1.17). Catalysed by glutamyl-tRNA synthetase: gltX (NIES806_44260).
(2) L-Glutamyl-tRNA(Glu) => (S)-4-Amino-5-oxopentanoate. L-Glutamyl-tRNA(Glu) + NADPH + H+ <=> (S)-4-Amino-5-oxopentanoate + tRNA(Glu) + NADP+ (R04109, EC 1.2.1.70). Catalysed by glutamyl-tRNA reductase: NIES806_21600.
(3) (S)-4-Amino-5-oxopentanoate => 5-Aminolevulinate. 5-Aminolevulinate <=> (S)-4-Amino-5-oxopentanoate (R02272, EC 5.4.3.8). Catalysed by glutamate-1-semialdehyde 2,1-aminomutase: NIES806_06500.
(4) 5-Aminolevulinate => Porphobilinogen. 2 5-Aminolevulinate <=> Porphobilinogen + 2 H2O (R00036, EC 4.2.1.24). Catalysed by porphobilinogen synthase: NIES806_05240, NIES806_10520.
(5) Porphobilinogen => Hydroxymethylbilane. 4 Porphobilinogen + H2O <=> Hydroxymethylbilane + 4 Ammonia (R00084, EC 2.5.1.61). Catalysed by hydroxymethylbilane synthase: NIES806_34820.
(6) Hydroxymethylbilane => Uroporphyrinogen III. Hydroxymethylbilane <=> Uroporphyrinogen III + H2O (R03165, EC 4.2.1.75). Catalysed by uroporphyrinogen III methyltransferase / synthase: NIES806_38990.
(7) Uroporphyrinogen III => Coproporphyrinogen III. Uroporphyrinogen III <=> Coproporphyrinogen III + 4 CO2 (R03197, EC 4.1.1.37). Catalysed by uroporphyrinogen decarboxylase: NIES806_31850.
(8) Coproporphyrinogen III => Protoporphyrinogen IX. Coproporphyrinogen III + Oxygen <=> Protoporphyrinogen IX + 2 CO2 + 2 H2O (R03220, EC 1.3.3.3). Catalysed by coproporphyrinogen III oxidase: NIES806_08700. Alternatively: Coproporphyrinogen III + 2 S-Adenosyl-L-methionine <=> Protoporphyrinogen IX + 2 CO2 + 2 L-Methionine + 2 5'-Deoxyadenosine (R06895, EC 1.3.98.3). Catalysed by oxygen-independent coproporphyrinogen III oxidase: NIES806_40110.
(9) Protoporphyrinogen IX => Protoporphyrin. Reaction R03222 or R09489 or R12605.
(10) Protoporphyrin => Heme. Protoporphyrin + Fe2+ <=> Heme + 2 H+ (R00310, EC 4.98.1.1). Catalysed by protoporphyrin/coproporphyrin ferrochelatase: NIES806_21920, NIES806_36810.

[Reaction sequence 2 (genes listed for only part of it)]
(1) Uroporphyrinogen III => Precorrin 2. 2 S-Adenosyl-L-methionine + Uroporphyrinogen III <=> 2 S-Adenosyl-L-homocysteine + Precorrin 2 (R03194, EC 2.1.1.107). Catalysed by uroporphyrin-III C-methyltransferase: NIES806_47370; uroporphyrinogen III methyltransferase / synthase: NIES806_38990.
(2) Precorrin 2 => Sirohydrochlorin. Reaction R03947.
(3) Sirohydrochlorin => Cobalt-sirohydrochlorin. Sirohydrochlorin + Cobalt ion <=> Cobalt-sirohydrochlorin + 2 H+ (R05807, EC 4.99.1.3). Catalysed by sirohydrochlorin cobaltochelatase: NIES806_47360.
(4) Cobalt-sirohydrochlorin => Cobalt-factor III. Cobalt-sirohydrochlorin + S-Adenosyl-L-methionine <=> Cobalt-factor III + S-Adenosyl-L-homocysteine (R05808, EC 2.1.1.151). Catalysed by precorrin-2/cobalt-factor-2 C20-methyltransferase: NIES806_00400.
(5) Cobalt-factor III => Cobalt-precorrin 4. S-Adenosyl-L-methionine + Cobalt-factor III + Reduced acceptor <=> S-Adenosyl-L-homocysteine + Cobalt-precorrin 4 + Acceptor (R11580, EC 2.1.1.272). Catalysed by cobalt-precorrin 5A hydrolase / cobalt-factor III methyltransferase / precorrin-3B C17-methyltransferase: NIES806_18900.
(6) Cobalt-precorrin 4 => Cobalt-precorrin 5A. Cobalt-precorrin 4 + S-Adenosyl-L-methionine <=> Cobalt-precorrin 5A + S-Adenosyl-L-homocysteine (R05810, EC 2.1.1.271). Catalysed by precorrin-4/cobalt-precorrin-4 C11-methyltransferase: NIES806_26270.
(7) Cobalt-precorrin 5A => Cobalt-precorrin 5B. Cobalt-precorrin 5A + H2O <=> Cobalt-precorrin 5B + Acetaldehyde (R07772, EC 3.7.1.12). Catalysed by cobalt-precorrin 5A hydrolase / cobalt-factor III methyltransferase / precorrin-3B C17-methyltransferase: NIES806_18900.
(8) Cobalt-precorrin 5B => Cobalt-precorrin 6. Cobalt-precorrin 5B + S-Adenosyl-L-methionine <=> Cobalt-precorrin 6 + S-Adenosyl-L-homocysteine (R07773, EC 2.1.1.195). Catalysed by cobalt-precorrin-5B (C1)-methyltransferase: NIES806_04170.
(9) Cobalt-precorrin 6 => Cobalt-dihydro-precorrin 6. Cobalt-precorrin 6 + NADH + H+ <=> Cobalt-dihydro-precorrin 6 + NAD+ (R05812, EC 1.3.1.106). Catalysed by precorrin-6A/cobalt-precorrin-6A reductase: NIES806_18290.
(10) Cobalt-dihydro-precorrin 6 => Cobalt-precorrin 7. Cobalt-dihydro-precorrin 6 + S-Adenosyl-L-methionine <=> Cobalt-precorrin 7 + S-Adenosyl-L-homocysteine + CO2 (R07774, EC 2.1.1.196). Catalysed by precorrin-6B C5,15-methyltransferase / cobalt-precorrin-6B C5,C15-methyltransferase: NIES806_00350; cobalt-precorrin-6B (C15)-methyltransferase: NIES806_04460.
(11) Cobalt-precorrin 7 => Cobalt-precorrin 8. Cobalt-precorrin 7 + S-Adenosyl-L-methionine <=> Cobalt-precorrin 8 + S-Adenosyl-L-homocysteine (R07775, EC 2.1.1.289). Catalysed by precorrin-6B C5,15-methyltransferase / cobalt-precorrin-6B C5,C15-methyltransferase: NIES806_00350.
(12) Cobalt-precorrin 8 <=> Cobyrinate (R05814, EC 5.4.99.60). Catalysed by precorrin-8X/cobalt-precorrin-8 methylmutase: NIES806_07650.
(13) Cobyrinate => Cob(II)yrinate a,c diamide. Cobyrinate + 2 L-Glutamine + 2 ATP + 2 H2O <=> Cob(II)yrinate a,c diamide + 2 L-Glutamate + 2 ADP + 2 Orthophosphate (R05815, EC 6.3.5.11). Catalysed by cobyrinic acid a,c-diamide synthase: NIES806_26400.

[Reaction sequence 3 (genes listed for only part of it)]
(1) Uroporphyrinogen III => Precorrin 2. Reaction R03194 (NIES806_47370, NIES806_38990), as in step 1 of reaction sequence 2.
(2) Precorrin 2 => Precorrin 3A. S-Adenosyl-L-methionine + Precorrin 2 <=> S-Adenosyl-L-homocysteine + Precorrin 3A + H+ (R03948, EC 2.1.1.130). Catalysed by precorrin-2/cobalt-factor-2 C20-methyltransferase: NIES806_00400.
(3) Precorrin 3A => Precorrin 3B. Reaction R05217.
(4) Precorrin 3B => Precorrin 4. S-Adenosyl-L-methionine + Precorrin 3B <=> S-Adenosyl-L-homocysteine + Precorrin 4 (R05180, EC 2.1.1.131). Catalysed by cobalt-precorrin 5A hydrolase / cobalt-factor III methyltransferase / precorrin-3B C17-methyltransferase: NIES806_18900.
(5) Precorrin 4 => Precorrin 5. S-Adenosyl-L-methionine + Precorrin 4 <=> S-Adenosyl-L-homocysteine + Precorrin 5 (R05181, EC 2.1.1.133). Catalysed by precorrin-4/cobalt-precorrin-4 C11-methyltransferase: NIES806_26270.
(6) Precorrin 5 => Precorrin 6X. Reaction R05219.
(7) Precorrin 6X => Precorrin 6Y. Precorrin 6Y + NADP+ <=> Precorrin 6X + NADPH + H+ (R05150, EC 1.3.1.54). Catalysed by precorrin-6A/cobalt-precorrin-6A reductase: NIES806_18290.
(8) Precorrin 6Y => Precorrin 8X. 2 S-Adenosyl-L-methionine + Precorrin 6Y <=> 2 S-Adenosyl-L-homocysteine + Precorrin 8X + CO2 (R05149, EC 2.1.1.132). Catalysed by precorrin-6B C5,15-methyltransferase / cobalt-precorrin-6B C5,C15-methyltransferase: NIES806_00350.
(9) Precorrin 8X <=> Hydrogenobyrinate (R05177, EC 5.4.99.61). Catalysed by precorrin-8X/cobalt-precorrin-8 methylmutase: NIES806_07650.
(10) Hydrogenobyrinate => Hydrogenobyrinate a,c diamide. Hydrogenobyrinate + 2 L-Glutamine + 2 ATP + 2 H2O <=> Hydrogenobyrinate a,c diamide + 2 Orthophosphate + 2 L-Glutamate + 2 ADP (R05224, EC 6.3.5.9). Catalysed by cobyrinic acid a,c-diamide synthase: NIES806_26400.
(11) Hydrogenobyrinate a,c diamide => Cob(II)yrinate a,c diamide. Hydrogenobyrinate a,c diamide + Cobalt ion + ATP + H2O <=> Cob(II)yrinate a,c diamide + Orthophosphate + ADP + H+ (R05227, EC 6.6.1.2). Catalysed by cobaltochelatase CobN: NIES806_03600.

[Reaction sequence 4 (genes listed for only part of it)]
(1) Cob(II)yrinate a,c diamide => Adenosyl cobyrinate a,c diamide. 2 ATP + 2 Cob(II)yrinate a,c diamide + [Reduced NADPH---hemoprotein reductase] <=> 2 Triphosphate + 2 Adenosyl cobyrinate a,c diamide + [Oxidized NADPH---hemoprotein reductase] (R12184, EC 2.5.1.17). Catalysed by cob(I)alamin adenosyltransferase: NIES806_19900; cob(I)alamin adenosyltransferase: NIES806_14360, NIES806_32610.
(2) Adenosyl cobyrinate a,c diamide => Adenosyl cobyrinate hexaamide. Adenosyl cobyrinate a,c diamide + 4 L-Glutamine + 4 ATP + 4 H2O <=> Adenosyl cobyrinate hexaamide + 4 L-Glutamate + 4 Orthophosphate + 4 ADP (R05225, EC 6.3.5.10). Catalysed by adenosylcobyric acid synthase: NIES806_44300.
(3) Adenosyl cobyrinate hexaamide => Adenosyl cobinamide. ATP + Adenosyl cobyrinate hexaamide + (R)-1-Aminopropan-2-ol <=> ADP + Orthophosphate + Adenosyl cobinamide (R07302, EC 6.3.1.10). Catalysed by adenosylcobinamide-phosphate synthase: cobD (NIES806_15990).
(4) Adenosyl cobinamide => Adenosyl cobinamide phosphate. Adenosyl cobinamide + ATP <=> Adenosyl cobinamide phosphate + ADP (R05221, EC 2.7.1.156). Catalysed by adenosylcobinamide kinase / adenosylcobinamide-phosphate guanylyltransferase: NIES806_05860. Alternatively: Adenosyl cobinamide + GTP <=> Adenosyl cobinamide phosphate + GDP (R06558, EC 2.7.1.156). Catalysed by adenosylcobinamide kinase / adenosylcobinamide-phosphate guanylyltransferase: NIES806_05860.
Alternative to steps 3-4: Adenosyl cobyrinate hexaamide => Adenosyl cobinamide phosphate. Adenosyl cobyrinate hexaamide + D-1-Aminopropan-2-ol O-phosphate + ATP <=> Adenosyl cobinamide phosphate + ADP + Orthophosphate (R06529, EC 6.3.1.10). Catalysed by adenosylcobinamide-phosphate synthase: cobD.
(5) Adenosyl cobinamide phosphate => Adenosine-GDP-cobinamide. Adenosyl cobinamide phosphate + GTP <=> Adenosine-GDP-cobinamide + Diphosphate (R05222, EC 2.7.7.62). Catalysed by adenosylcobinamide kinase / adenosylcobinamide-phosphate guanylyltransferase: NIES806_05860.
(6) New starting compound: Dimethylbenzimidazole => N1-(5-Phospho-alpha-D-ribosyl)-5,6-dimethylbenzimidazole. Reaction R04148.
(7) N1-(5-Phospho-alpha-D-ribosyl)-5,6-dimethylbenzimidazole => alpha-Ribazole. Reaction R04594.
(8) Adenosine-GDP-cobinamide + alpha-Ribazole => Cobamide coenzyme. Cobamide coenzyme + GMP <=> Adenosine-GDP-cobinamide + alpha-Ribazole (R05223, EC 2.7.8.26). Catalysed by adenosylcobinamide-GDP ribazoletransferase: NIES806_07230.

[Further reactions]
Coproporphyrin III => Fe-coproporphyrin III. Fe-coproporphyrin III + 2 H+ <=> Coproporphyrin III + Fe2+ (R11329, EC 4.99.1.9). Catalysed by protoporphyrin/coproporphyrin ferrochelatase: NIES806_21920, NIES806_36810.
Cob(I)yrinate a,c diamide => Adenosyl cobyrinate a,c diamide. Cob(I)yrinate a,c diamide + ATP <=> Adenosyl cobyrinate a,c diamide + Triphosphate (R05220, EC 2.5.1.17). Catalysed by cob(I)alamin adenosyltransferase: NIES806_19900; cob(I)alamin adenosyltransferase: NIES806_14360, NIES806_32610.
Uroporphyrinogen I => Coproporphyrinogen I. Uroporphyrinogen I <=> Coproporphyrinogen I + 4 CO2 (R04972, EC 4.1.1.37). Catalysed by uroporphyrinogen decarboxylase: NIES806_31850.
Protoporphyrin => Magnesium protoporphyrin. ATP + Protoporphyrin + Magnesium cation + H2O <=> ADP + Orthophosphate + Magnesium protoporphyrin + 2 H+ (R03877, EC 6.6.1.1). Catalysed by magnesium chelatase subunit H: NIES806_09750, NIES806_33570; magnesium chelatase subunit D: NIES806_01810; magnesium chelatase subunit I: NIES806_01220.
Magnesium protoporphyrin => Magnesium protoporphyrin monomethyl ester. S-Adenosyl-L-methionine + Magnesium protoporphyrin <=> S-Adenosyl-L-homocysteine + Magnesium protoporphyrin monomethyl ester (R04237, EC 2.1.1.11). Catalysed by magnesium-protoporphyrin O-methyltransferase: NIES806_40420.
Magnesium protoporphyrin monomethyl ester => 13(1)-Hydroxy-magnesium-protoporphyrin IX 13-monomethyl ester. Magnesium protoporphyrin monomethyl ester + NADPH + H+ + Oxygen <=> 13(1)-Hydroxy-magnesium-protoporphyrin IX 13-monomethyl ester + NADP+ + H2O (R06265, EC 1.14.13.81). Catalysed by magnesium-protoporphyrin IX monomethyl ester (oxidative) cyclase: NIES806_40090, NIES806_44210.
13(1)-Hydroxy-magnesium-protoporphyrin IX 13-monomethyl ester => 13(1)-Oxo-magnesium-protoporphyrin IX 13-monomethyl ester. 13(1)-Hydroxy-magnesium-protoporphyrin IX 13-monomethyl ester + NADPH + H+ + Oxygen <=> 13(1)-Oxo-magnesium-protoporphyrin IX 13-monomethyl ester + NADP+ + 2 H2O (R06266, EC 1.14.13.81). Catalysed by magnesium-protoporphyrin IX monomethyl ester (oxidative) cyclase: NIES806_40090, NIES806_44210.
13(1)-Oxo-magnesium-protoporphyrin IX 13-monomethyl ester => Divinylprotochlorophyllide. 13(1)-Oxo-magnesium-protoporphyrin IX 13-monomethyl ester + NADPH + H+ + Oxygen <=> Divinylprotochlorophyllide + NADP+ + 2 H2O (R06267, EC 1.14.13.81). Catalysed by magnesium-protoporphyrin IX monomethyl ester (oxidative) cyclase: NIES806_40090, NIES806_44210.
Protochlorophyllide => Chlorophyllide. Chlorophyllide + NADP+ <=> Protochlorophyllide + NADPH + H+ (R03845, EC 1.3.1.33). Catalysed by protochlorophyllide reductase: NIES806_34750.
Chlorophyllide => Chlorophyll a. Chlorophyllide + Phytyl diphosphate <=> Chlorophyll a + Diphosphate (R06284, EC 2.5.1.62). Catalysed by chlorophyll/bacteriochlorophyll a synthase: NIES806_25210.
Bacteriochlorophyllide b => Geranylgeranyl bacteriochlorophyllide b. Bacteriochlorophyllide b + Geranylgeranyl diphosphate <=> Geranylgeranyl bacteriochlorophyllide b + Diphosphate (R11517, EC 2.5.1.133). Catalysed by chlorophyll/bacteriochlorophyll a synthase: NIES806_25210.
Geranylgeranyl bacteriochlorophyllide b => Bacteriochlorophyll b. Geranylgeranyl bacteriochlorophyllide b + 3 NADPH + 3 H+ <=> Bacteriochlorophyll b + 3 NADP+ (R11518, EC 1.3.1.111). Catalysed by geranylgeranyl diphosphate/geranylgeranyl-bacteriochlorophyllide a reductase: NIES806_37050.
Bacteriochlorophyllide a => Geranylgeranyl bacteriochlorophyllide a. Geranylgeranyl diphosphate + Bacteriochlorophyllide a <=> Geranylgeranyl bacteriochlorophyllide a + Diphosphate (R11514, EC 2.5.1.133). Catalysed by chlorophyll/bacteriochlorophyll a synthase: NIES806_25210.
Geranylgeranyl bacteriochlorophyllide a => Bacteriochlorophyll a. Bacteriochlorophyll a + 3 NADP+ <=> Geranylgeranyl bacteriochlorophyllide a + 3 NADPH + 3 H+ (R11226, EC 1.3.1.111). Catalysed by geranylgeranyl diphosphate/geranylgeranyl-bacteriochlorophyllide a reductase: NIES806_37050.
Chlorophyllide b => Chlorophyll b. Chlorophyllide b + Phytyl diphosphate <=> Chlorophyll b + Diphosphate (R09067, EC 2.5.1.62). Catalysed by chlorophyll/bacteriochlorophyll a synthase: NIES806_25210.
Protochlorophyllide => Chlorophyllide. Chlorophyllide + Oxidized ferredoxin + 2 ADP + 2 Orthophosphate <=> Protochlorophyllide + Reduced ferredoxin + 2 ATP + 2 H2O (R06282, EC 1.3.7.7). Catalysed by light-independent protochlorophyllide reductase subunit L: NIES806_45940; light-independent protochlorophyllide reductase subunit N: NIES806_45920; light-independent protochlorophyllide reductase subunit B: NIES806_11110.
Divinylprotochlorophyllide => Divinyl chlorophyllide a. Divinyl chlorophyllide a + NADP+ <=> Divinylprotochlorophyllide + NADPH + H+ (R06286, EC 1.3.1.33). Catalysed by protochlorophyllide reductase: NIES806_34750.
Divinylprotochlorophyllide => Protochlorophyllide. Protochlorophyllide + 2 Oxidized ferredoxin <=> Divinylprotochlorophyllide + 2 Reduced ferredoxin + 2 H+ (R11519, EC 1.3.7.13). Catalysed by 3,8-divinyl protochlorophyllide a 8-vinyl-reductase (ferredoxin): NIES806_39450.
Fe2+ => Fe3+. Oxygen + 4 Fe2+ + 4 H+ <=> 4 Fe3+ + 2 H2O (R00078, EC 1.16.3.1). Catalysed by bacterioferritin: NIES806_24330.
Biliverdin => Bilirubin. Bilirubin + NAD+ <=> Biliverdin + NADH + H+ (R02391, EC 1.3.1.24). Catalysed by biliverdin reductase: NIES806_32210.
Biliverdin => Bilirubin. Bilirubin + NADP+ <=> Biliverdin + NADPH + H+ (R02393, EC 1.3.1.24). Catalysed by biliverdin reductase: NIES806_32210.
Biliverdin => (3Z)-Phycocyanobilin. Biliverdin + 4 Reduced ferredoxin <=> (3Z)-Phycocyanobilin + 4 Oxidized ferredoxin (R05817, EC 1.3.7.5). Catalysed by phycocyanobilin:ferredoxin oxidoreductase: NIES806_19390.
Heme => Heme O. Heme + H2O + trans,trans-Farnesyl diphosphate <=> Heme O + Diphosphate (R07411, EC 2.5.1.141). Catalysed by heme o synthase: NIES806_45550.
Heme O => Heme A. Heme O + H2O + 2 Acceptor <=> Heme A + 2 Reduced acceptor (R07412, EC 1.17.99.9). Catalysed by heme a synthase: NIES806_45560.
Heme => Biliverdin + Fe2+. Heme + 6 Reduced ferredoxin + 3 Oxygen + 6 H+ <=> Biliverdin + Fe2+ + CO + 6 Oxidized ferredoxin + 3 H2O (R11579, EC 1.14.15.20). Catalysed by heme oxygenase (biliverdin-producing, ferredoxin): NIES806_17650, NIES806_40100.
Heme => Biliverdin-IX-delta + Fe2+. Heme + 3 Reduced acceptor + 3 Oxygen <=> Biliverdin-IX-delta + CO + Fe2+ + 3 Acceptor + 3 H2O (R11816, EC 1.14.99.58). Catalysed by heme oxygenase (biliverdin-IX-beta and delta-forming): NIES806_46380.
Heme => Biliverdin-IX-beta + Fe2+. Heme + 3 Reduced acceptor + 3 Oxygen <=> Biliverdin-IX-beta + CO + Fe2+ + 3 Acceptor + 3 H2O (R11817, EC 1.14.99.58). Catalysed by heme oxygenase (biliverdin-IX-beta and delta-forming): NIES806_46380.
Cob(I)alamin => Cobamide coenzyme. ATP + Cob(I)alamin <=> Triphosphate + Cobamide coenzyme (R01492, EC 2.5.1.17). Catalysed by cob(I)alamin adenosyltransferase: NIES806_19900; cob(I)alamin adenosyltransferase: NIES806_14360, NIES806_32610.
Cobinamide => Adenosyl cobinamide. ATP + Cobinamide <=> Triphosphate + Adenosyl cobinamide (R07268, EC 2.5.1.17). Catalysed by cob(I)alamin adenosyltransferase: NIES806_19900; cob(I)alamin adenosyltransferase: NIES806_14360, NIES806_32610.

Name of this pathway: Porphyrin metabolism - Dolichospermum compactum
KEGG pathway dcm00860
Class: Metabolism > Metabolism of cofactors and vitamins

[Modules complete in this genome]
Heme biosynthesis, plants and bacteria, glutamate => heme (M00121)
